Methylglyoxal degradation in Afipia clevelandensis ATCC 49720

Class: Secondary metabolite metabolism. Proteins placed by automatic annotation (unreviewed entries).

Sub-pathway: (R)-lactate from methylglyoxal
Step 2 of 2: hydroxyacylglutathione hydrolase (EC 3.1.2.6). Genes: gloB (HMPREF9696_02811, K8NWZ7)
  an S-(2-hydroxyacyl)glutathione + H2O = a 2-hydroxy carboxylate + glutathione + H(+) [RHEA:21864]
